# One carbon pool by folate - Uncinocarpus reesii
KEGG pathway ure00670
Organism: Uncinocarpus reesii (Eukaryotes > Fungi > Ascomycetes > Eurotiomycetes)
Projected from a reference pathway through KEGG orthologs, so not all of it need apply to this organism.
Class: Metabolism > Metabolism of cofactors and vitamins

## C1-unit interconversion, eukaryotes (module M00141, complete in this genome)
Step 1: Tetrahydrofolate <=> 5,10-Methylenetetrahydrofolate. 5,10-Methylenetetrahydrofolate + Glycine + H2O <=> Tetrahydrofolate + L-Serine (R00945, EC 2.1.2.1). Catalysed by glycine hydroxymethyltransferase: UREG_00878, UREG_06833.
Step 2: 5,10-Methylenetetrahydrofolate <=> 5,10-Methenyltetrahydrofolate. 5,10-Methylenetetrahydrofolate + NADP+ <=> 5,10-Methenyltetrahydrofolate + NADPH (R01220, EC 1.5.1.5). Catalysed by methylenetetrahydrofolate dehydrogenase (NADP+) / methenyltetrahydrofolate cyclohydrolase / formyltetrahydrofolate synthetase: UREG_07615. Alternatively: 5,10-Methylenetetrahydrofolate + NAD+ <=> 5,10-Methenyltetrahydrofolate + NADH (R01218, EC 1.5.1.15). Catalysed by methylenetetrahydrofolate dehydrogenase (NAD+): UREG_01565.
Step 3: 5,10-Methenyltetrahydrofolate <=> 10-Formyltetrahydrofolate. 5,10-Methenyltetrahydrofolate + H2O <=> 10-Formyltetrahydrofolate + H+ (R01655, EC 3.5.4.9). Catalysed by methylenetetrahydrofolate dehydrogenase (NADP+) / methenyltetrahydrofolate cyclohydrolase / formyltetrahydrofolate synthetase: UREG_07615.
Step 4: 10-Formyltetrahydrofolate <=> Tetrahydrofolate. Tetrahydrofolate + Formate + ATP <=> ADP + Orthophosphate + 10-Formyltetrahydrofolate (R00943, EC 6.3.4.3). Catalysed by methylenetetrahydrofolate dehydrogenase (NADP+) / methenyltetrahydrofolate cyclohydrolase / formyltetrahydrofolate synthetase: UREG_07615.

## Methionine degradation (module M00035, complete in this genome)
Step 1: L-Methionine => S-Adenosyl-L-methionine. Orthophosphate + Diphosphate + S-Adenosyl-L-methionine <=> ATP + L-Methionine + H2O (R00177, EC 2.5.1.6). Catalysed by S-adenosylmethionine synthetase: UREG_03398.
Step 2: S-Adenosyl-L-methionine => S-Adenosyl-L-homocysteine. S-Adenosyl-L-methionine + DNA cytosine <=> S-Adenosyl-L-homocysteine + 5-Methylcytosine in DNA (R04858, EC 2.1.1.37). Catalysed by DNA (cytosine-5)-methyltransferase 1: UREG_03572, UREG_05465.
Step 3: S-Adenosyl-L-homocysteine => L-Homocysteine. S-Adenosyl-L-homocysteine + H2O <=> Adenosine + L-Homocysteine (R00192, EC 3.13.2.1). Catalysed by adenosylhomocysteinase: UREG_03427.
Step 4: L-Serine + L-Homocysteine => L-Cystathionine. L-Serine + L-Homocysteine <=> L-Cystathionine + H2O (R01290, EC 4.2.1.22). Catalysed by cystathionine beta-synthase: UREG_00902.

## Further reactions
* L-Cystathionine => L-Cysteine. L-Cystathionine + H2O <=> L-Cysteine + Ammonia + 2-Oxobutanoate (R01001, EC 4.4.1.1). Catalysed by cystathionine gamma-lyase: UREG_01504.
* Betaine aldehyde => Betaine. Betaine aldehyde + NAD+ + H2O <=> Betaine + NADH + 2 H+ (R02565, EC 1.2.1.8). Catalysed by betaine-aldehyde dehydrogenase: UREG_01642.
* Betaine aldehyde => Betaine. Betaine aldehyde + NADP+ + H2O <=> Betaine + NADPH + 2 H+ (R02566, EC 1.2.1.8). Catalysed by betaine-aldehyde dehydrogenase: UREG_01642.
* Tetrahydrofolate <=> 5,10-Methylenetetrahydrofolate. [Protein]-S8-aminomethyldihydrolipoyllysine + Tetrahydrofolate <=> Dihydrolipoylprotein + 5,10-Methylenetetrahydrofolate + Ammonia (R04125, EC 2.1.2.10). Catalysed by glycine cleavage system T protein (aminomethyltransferase): UREG_05931.
* 5,10-Methylenetetrahydrofolate => 5-Methyltetrahydrofolate. 5-Methyltetrahydrofolate + NADP+ <=> 5,10-Methylenetetrahydrofolate + NADPH + H+ (R01224, EC 1.5.1.53). Catalysed by methylenetetrahydrofolate reductase (NADPH): UREG_02453, UREG_03880.
* 5,10-Methylenetetrahydrofolate <=> Dihydrofolate. dUMP + 5,10-Methylenetetrahydrofolate <=> Dihydrofolate + dTMP (R02101, EC 2.1.1.45). Catalysed by thymidylate synthase: UREG_02640.
* Dihydrofolate <=> Tetrahydrofolate. Tetrahydrofolate + NAD+ <=> Dihydrofolate + NADH + H+ (R00936, EC 1.5.1.3). Catalysed by dihydrofolate reductase: UREG_00769.
* Dihydrofolate <=> Tetrahydrofolate. Tetrahydrofolate + NADP+ <=> Dihydrofolate + NADPH + H+ (R00939, EC 1.5.1.3). Catalysed by dihydrofolate reductase: UREG_00769.
* 5,10-Methenyltetrahydrofolate => Folinic acid. Folinic acid <=> 5,10-Methenyltetrahydrofolate + H2O (R02300, EC 2.1.2.10). Catalysed by glycine cleavage system T protein (aminomethyltransferase): UREG_05931.
* Folinic acid => 5,10-Methenyltetrahydrofolate. ATP + Folinic acid + H+ <=> ADP + Orthophosphate + 5,10-Methenyltetrahydrofolate (R02301, EC 6.3.3.2). Catalysed by 5-formyltetrahydrofolate cyclo-ligase: UREG_02427.
* 5,10-Methenyltetrahydrofolate => Tetrahydrofolate. 5'-Phosphoribosylglycinamide + 5,10-Methenyltetrahydrofolate + H2O <=> 5'-Phosphoribosyl-N-formylglycinamide + Tetrahydrofolate (R04326, EC 2.1.2.2). Catalysed by phosphoribosylglycinamide formyltransferase: UREG_06728.
* 10-Formyltetrahydrofolate <=> Tetrahydrofolate. 10-Formyltetrahydrofolate + 5'-Phosphoribosylglycinamide <=> Tetrahydrofolate + 5'-Phosphoribosyl-N-formylglycinamide (R04325, EC 2.1.2.2). Catalysed by phosphoribosylglycinamide formyltransferase: UREG_06728.
* 10-Formyltetrahydrofolate <=> Tetrahydrofolate. 10-Formyltetrahydrofolate + 1-(5'-Phosphoribosyl)-5-amino-4-imidazolecarboxamide <=> Tetrahydrofolate + 1-(5'-Phosphoribosyl)-5-formamido-4-imidazolecarboxamide (R04560, EC 2.1.2.3). Catalysed by phosphoribosylaminoimidazolecarboxamide formyltransferase / IMP cyclohydrolase: UREG_04751.
* Folate => Tetrahydrofolate. Tetrahydrofolate + 2 NAD+ <=> Folate + 2 NADH + 2 H+ (R00937, EC 1.5.1.3). Catalysed by dihydrofolate reductase: UREG_00769.
* Folate => Tetrahydrofolate. Tetrahydrofolate + 2 NADP+ <=> Folate + 2 NADPH + 2 H+ (R00940, EC 1.5.1.3). Catalysed by dihydrofolate reductase: UREG_00769.
* Folate <=> Dihydrofolate. Dihydrofolate + NAD+ <=> Folate + NADH + H+ (R02235, EC 1.5.1.3). Catalysed by dihydrofolate reductase: UREG_00769.
* Folate <=> Dihydrofolate. Dihydrofolate + NADP+ <=> Folate + NADPH + H+ (R02236, EC 1.5.1.3). Catalysed by dihydrofolate reductase: UREG_00769.

## Other genes on the map
* UREG_02524: glycine dehydrogenase [K00281; EC 1.4.4.2]
* UREG_06178: dihydrolipoyl dehydrogenase [K00382; EC 1.8.1.4]
* UREG_03360: glycine cleavage system H protein [K02437]

## Compounds on the reference map, across all species
Tetrahydrofolate; 5,10-Methylenetetrahydrofolate; 10-Formyltetrahydrofolate; Dihydrofolate; 5-Methyltetrahydrofolate; 5,10-Methenyltetrahydrofolate; Folate; 5-Formiminotetrahydrofolate; Folinic acid

## Modules complete in this genome
* Methionine degradation (M00035)
* C1-unit interconversion, eukaryotes (M00141)
* Cysteine biosynthesis, homocysteine + serine => cysteine (M00338)
* Glycine cleavage system (M00621)

## Related pathways
* Folate biosynthesis
